One subsystem of Vibrio_splendidus_S51_bc46_testmultiplegenomes (TheMEMOLab/SalmonMicrobialGenomeAtlas_SMGA), a genome-scale metabolic model of Vibrio splendidus: 6 reactions and 6 genes.
The model file names no subsystems; reactions are grouped by the subsystem or pathway that their identifiers have in BiGG, VMH, KEGG or MetaCyc, so a group may be only a fragment of its pathway.

1. D mannose 6 phosphate 1 6 phosphomutase, EC 5.4.2.8
   D-Mannose 6-phosphate <=> D-Mannose 1-phosphate  (cytosol)
   Genes: Vibrio_splendidus_S51_bc46__testmultiplegenomes.RAST.CDS.3802 or Vibrio_splendidus_S51_bc46__testmultiplegenomes.RAST.CDS.3787

2. GDP D mannose 1 phosphate guanylyltransferase, EC 2.7.7.22
   GDP + D-Mannose 1-phosphate => Phosphate + GDP-D-mannose  (cytosol)
   Genes: Vibrio_splendidus_S51_bc46__testmultiplegenomes.RAST.CDS.3786

3. GTP alpha D mannose 1 phosphate guanylyltransferase, EC 2.7.7.13
   GTP + D-Mannose 1-phosphate => Diphosphate + GDP-D-mannose  (cytosol)
   Genes: Vibrio_splendidus_S51_bc46__testmultiplegenomes.RAST.CDS.3786

4. ATP D fructose 1 phosphate 6 phosphotransferase, EC 2.7.1.56
   ATP + D-Fructose 1-phosphate => H+ + ADP + D-Fructose 1,6-bisphosphate  (cytosol)
   Genes: Vibrio_splendidus_S51_bc46__testmultiplegenomes.RAST.CDS.3670

5. D Fructose 1 phosphate D glyceraldehyde 3 phosphate lyase, EC 4.1.2.13
   D-Fructose 1-phosphate <=> Dihydroxyacetone phosphate + D-Glyceraldehyde  (cytosol)
   Genes: Vibrio_splendidus_S51_bc46__testmultiplegenomes.RAST.CDS.2718

6. Protein Npai phosphohistidine sugar Npai phosphotransferase, EC 2.7.1.69
   L Sorbose + nprsphis <=> srbL1p + phis  (cytosol)
   Genes: Vibrio_splendidus_S51_bc46__testmultiplegenomes.RAST.CDS.4484

Subsystem: Fructose and mannose metabolism